Organism: Solanum tuberosum
Source: MapMan bin assignment (Mercator4 v7, UniTato) (part 8 of 25)

Annotated, continued:
PGSC0003DMG400046370, PGSC0003DMG400046372, PGSC0003DMG400046375, PGSC0003DMG400046376, PGSC0003DMG400046380, PGSC0003DMG400046382, PGSC0003DMG400046383, PGSC0003DMG400046384, PGSC0003DMG400046385, PGSC0003DMG400046390, PGSC0003DMG400046392, PGSC0003DMG400046393, PGSC0003DMG400046396, PGSC0003DMG400046397, PGSC0003DMG400046399, PGSC0003DMG400046400, PGSC0003DMG400046403, PGSC0003DMG400046405, PGSC0003DMG400046406, PGSC0003DMG400046412, PGSC0003DMG400046415, PGSC0003DMG400046417, PGSC0003DMG400046419, PGSC0003DMG400046421, PGSC0003DMG400046422,
PGSC0003DMG400046424, PGSC0003DMG400046425, PGSC0003DMG400046428, PGSC0003DMG400046430, PGSC0003DMG400046431, PGSC0003DMG400046432, PGSC0003DMG400046435, PGSC0003DMG400046436, PGSC0003DMG400046437, PGSC0003DMG400046438, PGSC0003DMG400046441, PGSC0003DMG400046442, PGSC0003DMG400046445, PGSC0003DMG400046447, PGSC0003DMG400046449, PGSC0003DMG400046451, PGSC0003DMG400046453, PGSC0003DMG400046454, PGSC0003DMG400046455, PGSC0003DMG400046457, PGSC0003DMG400046458, PGSC0003DMG400046459, PGSC0003DMG400046461, PGSC0003DMG400046462, PGSC0003DMG400046463,
PGSC0003DMG400046465, PGSC0003DMG400046466, PGSC0003DMG400046467, PGSC0003DMG400046468, PGSC0003DMG400046470, PGSC0003DMG400046472, PGSC0003DMG400046477, PGSC0003DMG400046480, PGSC0003DMG400046482, PGSC0003DMG400046484, PGSC0003DMG400046485, PGSC0003DMG400046487, PGSC0003DMG400046489, PGSC0003DMG400046490, PGSC0003DMG400046493, PGSC0003DMG400046496, PGSC0003DMG400046497, PGSC0003DMG400046499, PGSC0003DMG400046500, PGSC0003DMG400046501, PGSC0003DMG400046504, PGSC0003DMG400046510, PGSC0003DMG400046511, PGSC0003DMG400046512, PGSC0003DMG400046513,
PGSC0003DMG400046516, PGSC0003DMG400046519, PGSC0003DMG400046522, PGSC0003DMG400046523, PGSC0003DMG400046527, PGSC0003DMG400046528, PGSC0003DMG400046530, PGSC0003DMG400046532, PGSC0003DMG400046535, PGSC0003DMG400046537, PGSC0003DMG400046540, PGSC0003DMG400046544, PGSC0003DMG400046545, PGSC0003DMG400046549, PGSC0003DMG400046550, PGSC0003DMG400046553, PGSC0003DMG400046555, PGSC0003DMG400046556, PGSC0003DMG400046557, PGSC0003DMG400046560, PGSC0003DMG400046563, PGSC0003DMG400046564, PGSC0003DMG400046565, PGSC0003DMG400046568, PGSC0003DMG400046569,
PGSC0003DMG400046570, PGSC0003DMG400046571, PGSC0003DMG400046572, PGSC0003DMG400046576, PGSC0003DMG400046577, PGSC0003DMG400046581, PGSC0003DMG400046583, PGSC0003DMG400046587, PGSC0003DMG400046590, PGSC0003DMG400046592, PGSC0003DMG400046594, PGSC0003DMG400046596, PGSC0003DMG400046597, PGSC0003DMG400046598, PGSC0003DMG400046599, PGSC0003DMG400046601, PGSC0003DMG400046603, PGSC0003DMG400046604, PGSC0003DMG400046605, PGSC0003DMG400046606, PGSC0003DMG400046607, PGSC0003DMG400046608, PGSC0003DMG400046611, PGSC0003DMG400046612, PGSC0003DMG400046613,
PGSC0003DMG400046614, PGSC0003DMG400046615, PGSC0003DMG400046617, PGSC0003DMG400046618, PGSC0003DMG400046621, PGSC0003DMG400046626, PGSC0003DMG400046628, PGSC0003DMG400046629, PGSC0003DMG400046631, PGSC0003DMG400046632, PGSC0003DMG400046634, PGSC0003DMG400046635, PGSC0003DMG400046636, PGSC0003DMG400046638, PGSC0003DMG400046640, PGSC0003DMG400046643, PGSC0003DMG400046645, PGSC0003DMG400046647, PGSC0003DMG400046648, PGSC0003DMG400046653, PGSC0003DMG400046656, PGSC0003DMG400046658, PGSC0003DMG400046659, PGSC0003DMG400046660, PGSC0003DMG400046661,
PGSC0003DMG400046662, PGSC0003DMG400046664, PGSC0003DMG400046665, PGSC0003DMG400046668, PGSC0003DMG400046669, PGSC0003DMG400046671, PGSC0003DMG400046672, PGSC0003DMG400046675, PGSC0003DMG400046677, PGSC0003DMG400046678, PGSC0003DMG400046679, PGSC0003DMG400046682, PGSC0003DMG400046683, PGSC0003DMG400046684, PGSC0003DMG400046685, PGSC0003DMG400046687, PGSC0003DMG400046689, PGSC0003DMG400046690, PGSC0003DMG400046693, PGSC0003DMG400046694, PGSC0003DMG400046696, PGSC0003DMG400046697, PGSC0003DMG400046698, PGSC0003DMG400046699, PGSC0003DMG400046700,
PGSC0003DMG400046701, PGSC0003DMG400046702, PGSC0003DMG400046705, PGSC0003DMG400046712, PGSC0003DMG400046714, PGSC0003DMG400046715, PGSC0003DMG400046718, PGSC0003DMG400046720, PGSC0003DMG400046721, PGSC0003DMG400046722, PGSC0003DMG400046727, PGSC0003DMG400046730, PGSC0003DMG400046731, PGSC0003DMG400046732, PGSC0003DMG400046734, PGSC0003DMG400046735, PGSC0003DMG400046738, PGSC0003DMG400046739, PGSC0003DMG400046740, PGSC0003DMG400046742, PGSC0003DMG400046748, PGSC0003DMG400046749, PGSC0003DMG400046754, PGSC0003DMG400046755, PGSC0003DMG400046758,
PGSC0003DMG400046760, PGSC0003DMG400046763, PGSC0003DMG400046764, PGSC0003DMG400046767, PGSC0003DMG400046769, PGSC0003DMG400046770, PGSC0003DMG400046773, PGSC0003DMG400046774, PGSC0003DMG400046778, PGSC0003DMG400046780, PGSC0003DMG400046781, PGSC0003DMG400046782, PGSC0003DMG400046783, PGSC0003DMG400046786, PGSC0003DMG400046787, PGSC0003DMG400046789, PGSC0003DMG400046791, PGSC0003DMG400046792, PGSC0003DMG400046793, PGSC0003DMG400046795, PGSC0003DMG400046797, PGSC0003DMG400046799, PGSC0003DMG400046800, PGSC0003DMG400046803, PGSC0003DMG400046807,
PGSC0003DMG400046809, PGSC0003DMG400046811, PGSC0003DMG400046812, PGSC0003DMG400046815, PGSC0003DMG400046817, PGSC0003DMG400046818, PGSC0003DMG400046819, PGSC0003DMG400046820, PGSC0003DMG400046821, PGSC0003DMG400046822, PGSC0003DMG400046823, PGSC0003DMG400046826, PGSC0003DMG400046827, PGSC0003DMG400046832, PGSC0003DMG400046833, PGSC0003DMG400046835, PGSC0003DMG400046836, PGSC0003DMG400046837, PGSC0003DMG400046839, PGSC0003DMG400046843, PGSC0003DMG400046844, PGSC0003DMG400046845, PGSC0003DMG400046846, PGSC0003DMG400046848, PGSC0003DMG400046850,
PGSC0003DMG400046855, PGSC0003DMG400046856, PGSC0003DMG400046858, PGSC0003DMG400046859, PGSC0003DMG400046861, PGSC0003DMG400046862, PGSC0003DMG400046863, PGSC0003DMG400046866, PGSC0003DMG400046871, PGSC0003DMG400046872, PGSC0003DMG400046873, PGSC0003DMG400046874, PGSC0003DMG400046877, PGSC0003DMG400046879, PGSC0003DMG400046881, PGSC0003DMG400046882, PGSC0003DMG400046889, PGSC0003DMG400046890, PGSC0003DMG400046892, PGSC0003DMG400046893, PGSC0003DMG400046894, PGSC0003DMG400046895, PGSC0003DMG400046896, PGSC0003DMG400046898, PGSC0003DMG400046899,
PGSC0003DMG400046902, PGSC0003DMG400046903, PGSC0003DMG400046907, PGSC0003DMG400046910, PGSC0003DMG400046911, PGSC0003DMG400046914, PGSC0003DMG400046915, PGSC0003DMG400046916, PGSC0003DMG400046919, PGSC0003DMG400046920, PGSC0003DMG400046922, PGSC0003DMG400046923, PGSC0003DMG400046924, PGSC0003DMG400046925, PGSC0003DMG400046926, PGSC0003DMG400046927, PGSC0003DMG400046931, PGSC0003DMG400046933, PGSC0003DMG400046934, PGSC0003DMG400046938, PGSC0003DMG400046944, PGSC0003DMG400046946, PGSC0003DMG400046947, PGSC0003DMG400046950, PGSC0003DMG400046951,
PGSC0003DMG400046952, PGSC0003DMG400046953, PGSC0003DMG400046954, PGSC0003DMG400046955, PGSC0003DMG400046956, PGSC0003DMG400046957, PGSC0003DMG400046958, PGSC0003DMG400046960, PGSC0003DMG400046965, PGSC0003DMG400046966, PGSC0003DMG400046967, PGSC0003DMG400046970, PGSC0003DMG400046972, PGSC0003DMG400046973, PGSC0003DMG400046975, PGSC0003DMG400046977, PGSC0003DMG400046979, PGSC0003DMG400046980, PGSC0003DMG400046982, PGSC0003DMG400046983, PGSC0003DMG400046985, PGSC0003DMG400046990, PGSC0003DMG400046992, PGSC0003DMG400046994, PGSC0003DMG400046995,
PGSC0003DMG400046997, PGSC0003DMG400047000, PGSC0003DMG400047002, PGSC0003DMG400047005, PGSC0003DMG400047006, PGSC0003DMG400047009, PGSC0003DMG400047011, PGSC0003DMG400047012, PGSC0003DMG400047013, PGSC0003DMG400047014, PGSC0003DMG400047015, PGSC0003DMG400047020, PGSC0003DMG400047023, PGSC0003DMG400047024, PGSC0003DMG400047028, PGSC0003DMG400047029, PGSC0003DMG400047032, PGSC0003DMG400047034, PGSC0003DMG400047035, PGSC0003DMG400047037, PGSC0003DMG400047038, PGSC0003DMG400047039, PGSC0003DMG400047040, PGSC0003DMG400047041, PGSC0003DMG400047042,
PGSC0003DMG400047043, PGSC0003DMG400047047, PGSC0003DMG400047048, PGSC0003DMG400047050, PGSC0003DMG400047052, PGSC0003DMG400047055, PGSC0003DMG400047056, PGSC0003DMG400047057, PGSC0003DMG400047058, PGSC0003DMG400047063, PGSC0003DMG400047067, PGSC0003DMG400047071, PGSC0003DMG400047072, PGSC0003DMG400047073, PGSC0003DMG400047075, PGSC0003DMG400047076, PGSC0003DMG400047077, PGSC0003DMG400047080, PGSC0003DMG400047081, PGSC0003DMG400047082, PGSC0003DMG400047083, PGSC0003DMG400047085, PGSC0003DMG400047088, PGSC0003DMG400047090, PGSC0003DMG400047091,
PGSC0003DMG400047092, PGSC0003DMG400047093, PGSC0003DMG400047095, PGSC0003DMG400047098, PGSC0003DMG400047100, PGSC0003DMG400047104, PGSC0003DMG400047107, PGSC0003DMG400047111, PGSC0003DMG400047112, PGSC0003DMG400047113, PGSC0003DMG400047114, PGSC0003DMG400047115, PGSC0003DMG400047118, PGSC0003DMG400047119, PGSC0003DMG400047120, PGSC0003DMG400047122, PGSC0003DMG400047123, PGSC0003DMG400047125, PGSC0003DMG400047130, PGSC0003DMG400047132, PGSC0003DMG400047134, PGSC0003DMG400047135, PGSC0003DMG400047136, PGSC0003DMG400047140, PGSC0003DMG400047141,
PGSC0003DMG400047142, PGSC0003DMG400047146, PGSC0003DMG400047147, PGSC0003DMG400047148, PGSC0003DMG400047150, PGSC0003DMG400047152, PGSC0003DMG400047153, PGSC0003DMG400047156, PGSC0003DMG400047157, PGSC0003DMG400047158, PGSC0003DMG400047159, PGSC0003DMG400047161, PGSC0003DMG400047163, PGSC0003DMG400047164, PGSC0003DMG400047168, PGSC0003DMG400047170, PGSC0003DMG400047171, PGSC0003DMG400047172, PGSC0003DMG400047174, PGSC0003DMG400047176, PGSC0003DMG400047177, PGSC0003DMG400047179, PGSC0003DMG400047181, PGSC0003DMG400047182, PGSC0003DMG400047183,
PGSC0003DMG400047184, PGSC0003DMG400047185, PGSC0003DMG400047187, PGSC0003DMG400047188, PGSC0003DMG400047189, PGSC0003DMG400047190, PGSC0003DMG400047191, PGSC0003DMG400047192, PGSC0003DMG400047194, PGSC0003DMG400047195, PGSC0003DMG400047199, PGSC0003DMG400047200, PGSC0003DMG400047205, PGSC0003DMG400047206, PGSC0003DMG400047207, PGSC0003DMG400047209, PGSC0003DMG400047211, PGSC0003DMG400047214, PGSC0003DMG400047217, PGSC0003DMG400047218, PGSC0003DMG400047219, PGSC0003DMG400047220, PGSC0003DMG400047221, PGSC0003DMG400047223, PGSC0003DMG400047224,
PGSC0003DMG400047225, PGSC0003DMG400047226, PGSC0003DMG400047228, PGSC0003DMG400047230, PGSC0003DMG400047232, PGSC0003DMG400047233, PGSC0003DMG400047234, PGSC0003DMG400047235, PGSC0003DMG400047236, PGSC0003DMG400047238, PGSC0003DMG400047239, PGSC0003DMG400047242, PGSC0003DMG400047243, PGSC0003DMG400047244, PGSC0003DMG400047245, PGSC0003DMG400047246, PGSC0003DMG400047250, PGSC0003DMG400047251, PGSC0003DMG400047252, PGSC0003DMG400047253, PGSC0003DMG400047256, PGSC0003DMG400047258, PGSC0003DMG400047264, PGSC0003DMG400047265, PGSC0003DMG400047268,
PGSC0003DMG400047269, PGSC0003DMG400047270, PGSC0003DMG400047271, PGSC0003DMG400047275, PGSC0003DMG400047276, PGSC0003DMG400047277, PGSC0003DMG400047279, PGSC0003DMG400047280, PGSC0003DMG400047281, PGSC0003DMG400047282, PGSC0003DMG400047283, PGSC0003DMG400047284, PGSC0003DMG400047286, PGSC0003DMG400047287, PGSC0003DMG400047288, PGSC0003DMG400047289, PGSC0003DMG400047290, PGSC0003DMG400047291, PGSC0003DMG400047292, PGSC0003DMG400047294, PGSC0003DMG400047295, PGSC0003DMG400047296, PGSC0003DMG400047297, PGSC0003DMG400047299, PGSC0003DMG400047300,
PGSC0003DMG400047302, PGSC0003DMG400047303, PGSC0003DMG400047304, PGSC0003DMG400047305, PGSC0003DMG400047306, PGSC0003DMG400047307, PGSC0003DMG400047308, PGSC0003DMG400047310, PGSC0003DMG400047311, PGSC0003DMG400047312, PGSC0003DMG400047314, PGSC0003DMG400047317, PGSC0003DMG400047320, PGSC0003DMG400047321, PGSC0003DMG400047323, PGSC0003DMG400047325, PGSC0003DMG400047329, PGSC0003DMG400047332, PGSC0003DMG400047333, PGSC0003DMG400047334, PGSC0003DMG400047335, PGSC0003DMG400047337, PGSC0003DMG400047339, PGSC0003DMG400047340, PGSC0003DMG400047342,
PGSC0003DMG400047343, PGSC0003DMG400047345, PGSC0003DMG400047348, PGSC0003DMG400047351, PGSC0003DMG401000346, PGSC0003DMG401000515, PGSC0003DMG401000524, PGSC0003DMG401000528, PGSC0003DMG401000895, PGSC0003DMG401001095, PGSC0003DMG401001159, PGSC0003DMG401001610, PGSC0003DMG401002623, PGSC0003DMG401002635, PGSC0003DMG401002909, PGSC0003DMG401002919, PGSC0003DMG401003005, PGSC0003DMG401003184, PGSC0003DMG401003479, PGSC0003DMG401003567, PGSC0003DMG401003586, PGSC0003DMG401003646, PGSC0003DMG401003983, PGSC0003DMG401004173, PGSC0003DMG401004193,
PGSC0003DMG401004219, PGSC0003DMG401004368, PGSC0003DMG401004423, PGSC0003DMG401004751, PGSC0003DMG401004813, PGSC0003DMG401004850, PGSC0003DMG401004862, PGSC0003DMG401004973, PGSC0003DMG401005133, PGSC0003DMG401005190, PGSC0003DMG401005306, PGSC0003DMG401005430, PGSC0003DMG401005624, PGSC0003DMG401005674, PGSC0003DMG401005714, PGSC0003DMG401005724, PGSC0003DMG401005821, PGSC0003DMG401005842, PGSC0003DMG401006288, PGSC0003DMG401006315, PGSC0003DMG401006332, PGSC0003DMG401006492, PGSC0003DMG401006561, PGSC0003DMG401006579, PGSC0003DMG401006600,
PGSC0003DMG401006611, PGSC0003DMG401006646, PGSC0003DMG401006653, PGSC0003DMG401006673, PGSC0003DMG401006676, PGSC0003DMG401006684, PGSC0003DMG401006809, PGSC0003DMG401007356, PGSC0003DMG401007388, PGSC0003DMG401007414, PGSC0003DMG401007625, PGSC0003DMG401007736, PGSC0003DMG401007871, PGSC0003DMG401007944, PGSC0003DMG401008032, PGSC0003DMG401008399, PGSC0003DMG401008541, PGSC0003DMG401008678, PGSC0003DMG401008792, PGSC0003DMG401008795, PGSC0003DMG401008965, PGSC0003DMG401009189, PGSC0003DMG401009322, PGSC0003DMG401009486, PGSC0003DMG401009490,
PGSC0003DMG401009628, PGSC0003DMG401009742, PGSC0003DMG401009756, PGSC0003DMG401009815, PGSC0003DMG401010281, PGSC0003DMG401010367, PGSC0003DMG401010580, PGSC0003DMG401010654, PGSC0003DMG401010667, PGSC0003DMG401011297, PGSC0003DMG401011364, PGSC0003DMG401011427, PGSC0003DMG401011506, PGSC0003DMG401011656, PGSC0003DMG401012314, PGSC0003DMG401012324, PGSC0003DMG401012435, PGSC0003DMG401012500, PGSC0003DMG401012710, PGSC0003DMG401012723, PGSC0003DMG401012874, PGSC0003DMG401012907, PGSC0003DMG401013020, PGSC0003DMG401013133, PGSC0003DMG401013254,
PGSC0003DMG401013303, PGSC0003DMG401013388, PGSC0003DMG401013687, PGSC0003DMG401013958, PGSC0003DMG401013972, PGSC0003DMG401014313, PGSC0003DMG401014462, PGSC0003DMG401014520, PGSC0003DMG401014659, PGSC0003DMG401014825, PGSC0003DMG401014864, PGSC0003DMG401015259, PGSC0003DMG401015684, PGSC0003DMG401015686, PGSC0003DMG401016199, PGSC0003DMG401016214, PGSC0003DMG401016322, PGSC0003DMG401016414, PGSC0003DMG401016929, PGSC0003DMG401016979, PGSC0003DMG401017205, PGSC0003DMG401017414, PGSC0003DMG401017622, PGSC0003DMG401017902, PGSC0003DMG401017925,
PGSC0003DMG401017938, PGSC0003DMG401017944, PGSC0003DMG401018005, PGSC0003DMG401018318, PGSC0003DMG401018475, PGSC0003DMG401018519, PGSC0003DMG401018758, PGSC0003DMG401018785, PGSC0003DMG401018816, PGSC0003DMG401018953, PGSC0003DMG401019042, PGSC0003DMG401019636, PGSC0003DMG401019668, PGSC0003DMG401019700, PGSC0003DMG401019781, PGSC0003DMG401019860, PGSC0003DMG401020120, PGSC0003DMG401020132, PGSC0003DMG401020250, PGSC0003DMG401020263, PGSC0003DMG401020303, PGSC0003DMG401020366, PGSC0003DMG401020445, PGSC0003DMG401020463, PGSC0003DMG401020581,
PGSC0003DMG401020664, PGSC0003DMG401020789, PGSC0003DMG401020790, PGSC0003DMG401021060, PGSC0003DMG401021084, PGSC0003DMG401021183, PGSC0003DMG401021193, PGSC0003DMG401021876, PGSC0003DMG401021921, PGSC0003DMG401021981, PGSC0003DMG401022238, PGSC0003DMG401022640, PGSC0003DMG401023052, PGSC0003DMG401023369, PGSC0003DMG401023446, PGSC0003DMG401023468, PGSC0003DMG401023481, PGSC0003DMG401023630, PGSC0003DMG401023713, PGSC0003DMG401024038, PGSC0003DMG401024195, PGSC0003DMG401024293, PGSC0003DMG401024654, PGSC0003DMG401024761, PGSC0003DMG401024767,
PGSC0003DMG401024806, PGSC0003DMG401024975, PGSC0003DMG401025438, PGSC0003DMG401025462, PGSC0003DMG401025508, PGSC0003DMG401025754, PGSC0003DMG401025785, PGSC0003DMG401025869, PGSC0003DMG401025920, PGSC0003DMG401025925, PGSC0003DMG401026002, PGSC0003DMG401026045, PGSC0003DMG401026202, PGSC0003DMG401026306, PGSC0003DMG401026486, PGSC0003DMG401026539, PGSC0003DMG401026624, PGSC0003DMG401026894, PGSC0003DMG401027067, PGSC0003DMG401027085, PGSC0003DMG401027172, PGSC0003DMG401027324, PGSC0003DMG401027350, PGSC0003DMG401027371, PGSC0003DMG401027680,
PGSC0003DMG401027917, PGSC0003DMG401028370, PGSC0003DMG401028574, PGSC0003DMG401028685, PGSC0003DMG401028834, PGSC0003DMG401028917, PGSC0003DMG401029166, PGSC0003DMG401029202, PGSC0003DMG401029486, PGSC0003DMG401029595, PGSC0003DMG401029763, PGSC0003DMG401029795, PGSC0003DMG401029805, PGSC0003DMG401029927, PGSC0003DMG401029949, PGSC0003DMG401029995, PGSC0003DMG401030024, PGSC0003DMG401030099, PGSC0003DMG401030227, PGSC0003DMG401030580, PGSC0003DMG401030921, PGSC0003DMG401031070, PGSC0003DMG401031134, PGSC0003DMG401031176, PGSC0003DMG401031202,
PGSC0003DMG401031260, PGSC0003DMG401031390, PGSC0003DMG401031434, PGSC0003DMG401031436, PGSC0003DMG401031533, PGSC0003DMG401031907, PGSC0003DMG401032158, PGSC0003DMG401032165, PGSC0003DMG401032256, PGSC0003DMG401032565, PGSC0003DMG401033036, PGSC0003DMG401033165, PGSC0003DMG401033574, PGSC0003DMG401034099, PGSC0003DMG401034311, PGSC0003DMG402000006, PGSC0003DMG402000007, PGSC0003DMG402000057, PGSC0003DMG402000076, PGSC0003DMG402000083, PGSC0003DMG402000095, PGSC0003DMG402000100, PGSC0003DMG402000105, PGSC0003DMG402000117, PGSC0003DMG402000463,
PGSC0003DMG402000524, PGSC0003DMG402000554, PGSC0003DMG402000617, PGSC0003DMG402000629, PGSC0003DMG402000817, PGSC0003DMG402000943, PGSC0003DMG402001040, PGSC0003DMG402001116, PGSC0003DMG402001384, PGSC0003DMG402001610, PGSC0003DMG402001701, PGSC0003DMG402001710, PGSC0003DMG402001724, PGSC0003DMG402001828, PGSC0003DMG402002119, PGSC0003DMG402002122, PGSC0003DMG402002177, PGSC0003DMG402002283, PGSC0003DMG402002349, PGSC0003DMG402002421, PGSC0003DMG402002511, PGSC0003DMG402002514, PGSC0003DMG402002516, PGSC0003DMG402002532, PGSC0003DMG402002551,
PGSC0003DMG402002654, PGSC0003DMG402002683, PGSC0003DMG402002803, PGSC0003DMG402002858, PGSC0003DMG402002869, PGSC0003DMG402002909, PGSC0003DMG402002919, PGSC0003DMG402003142, PGSC0003DMG402003169, PGSC0003DMG402003184, PGSC0003DMG402003720, PGSC0003DMG402003730, PGSC0003DMG402003830, PGSC0003DMG402003922, PGSC0003DMG402003979, PGSC0003DMG402004019, PGSC0003DMG402004193, PGSC0003DMG402004219, PGSC0003DMG402004331, PGSC0003DMG402004334, PGSC0003DMG402004603, PGSC0003DMG402004637, PGSC0003DMG402004751, PGSC0003DMG402004755, PGSC0003DMG402004862,
PGSC0003DMG402004867, PGSC0003DMG402005139, PGSC0003DMG402005190, PGSC0003DMG402005194, PGSC0003DMG402005387, PGSC0003DMG402005430, PGSC0003DMG402005535, PGSC0003DMG402005575, PGSC0003DMG402005624, PGSC0003DMG402005635, PGSC0003DMG402005707, PGSC0003DMG402005708, PGSC0003DMG402005711, PGSC0003DMG402005842, PGSC0003DMG402005880, PGSC0003DMG402005885, PGSC0003DMG402005927, PGSC0003DMG402006082, PGSC0003DMG402006174, PGSC0003DMG402006212, PGSC0003DMG402006284, PGSC0003DMG402006439, PGSC0003DMG402006445, PGSC0003DMG402006492, PGSC0003DMG402006542,
PGSC0003DMG402006600, PGSC0003DMG402006646, PGSC0003DMG402006676, PGSC0003DMG402006684, PGSC0003DMG402006791, PGSC0003DMG402006809, PGSC0003DMG402006926, PGSC0003DMG402007173, PGSC0003DMG402007736, PGSC0003DMG402007748, PGSC0003DMG402007971, PGSC0003DMG402008054, PGSC0003DMG402008136, PGSC0003DMG402008167, PGSC0003DMG402008288, PGSC0003DMG402008349, PGSC0003DMG402008361, PGSC0003DMG402008474, PGSC0003DMG402008489, PGSC0003DMG402008494, PGSC0003DMG402008541, PGSC0003DMG402008771, PGSC0003DMG402008795, PGSC0003DMG402008799, PGSC0003DMG402008816,
PGSC0003DMG402008875, PGSC0003DMG402009023, PGSC0003DMG402009127, PGSC0003DMG402009259, PGSC0003DMG402009306, PGSC0003DMG402009344, PGSC0003DMG402009389, PGSC0003DMG402009392, PGSC0003DMG402009510, PGSC0003DMG402009595, PGSC0003DMG402009628, PGSC0003DMG402009684, PGSC0003DMG402009709, PGSC0003DMG402009781, PGSC0003DMG402009815, PGSC0003DMG402009870, PGSC0003DMG402010374, PGSC0003DMG402010423, PGSC0003DMG402010693, PGSC0003DMG402010743, PGSC0003DMG402011006, PGSC0003DMG402011174, PGSC0003DMG402011368, PGSC0003DMG402011372, PGSC0003DMG402011536,
PGSC0003DMG402011556, PGSC0003DMG402011647, PGSC0003DMG402011813, PGSC0003DMG402012062, PGSC0003DMG402012173, PGSC0003DMG402012435, PGSC0003DMG402012474, PGSC0003DMG402012482, PGSC0003DMG402012560, PGSC0003DMG402012656, PGSC0003DMG402012679, PGSC0003DMG402012695, PGSC0003DMG402012699, PGSC0003DMG402012750, PGSC0003DMG402012874, PGSC0003DMG402012897, PGSC0003DMG402012907, PGSC0003DMG402013065, PGSC0003DMG402013075, PGSC0003DMG402013133, PGSC0003DMG402013245, PGSC0003DMG402013267, PGSC0003DMG402013284, PGSC0003DMG402013295, PGSC0003DMG402013422,
PGSC0003DMG402013517, PGSC0003DMG402013630, PGSC0003DMG402013738, PGSC0003DMG402014048, PGSC0003DMG402014160, PGSC0003DMG402014350, PGSC0003DMG402014520, PGSC0003DMG402014554, PGSC0003DMG402014659, PGSC0003DMG402014665, PGSC0003DMG402014675, PGSC0003DMG402014790, PGSC0003DMG402014833, PGSC0003DMG402014844, PGSC0003DMG402014852, PGSC0003DMG402014923, PGSC0003DMG402015009, PGSC0003DMG402015175, PGSC0003DMG402015311, PGSC0003DMG402015329, PGSC0003DMG402015471, PGSC0003DMG402015669, PGSC0003DMG402015717, PGSC0003DMG402015877, PGSC0003DMG402016070,
PGSC0003DMG402016141, PGSC0003DMG402016183, PGSC0003DMG402016272, PGSC0003DMG402016336, PGSC0003DMG402016370, PGSC0003DMG402016456, PGSC0003DMG402016557, PGSC0003DMG402016632, PGSC0003DMG402016929, PGSC0003DMG402016958, PGSC0003DMG402017018, PGSC0003DMG402017032, PGSC0003DMG402017043, PGSC0003DMG402017153, PGSC0003DMG402017236, PGSC0003DMG402017656, PGSC0003DMG402017657, PGSC0003DMG402017754, PGSC0003DMG402017804, PGSC0003DMG402017944, PGSC0003DMG402017980, PGSC0003DMG402018040, PGSC0003DMG402018218, PGSC0003DMG402018603, PGSC0003DMG402018633,
PGSC0003DMG402018705, PGSC0003DMG402018748, PGSC0003DMG402018790, PGSC0003DMG402018797, PGSC0003DMG402018895, PGSC0003DMG402018953, PGSC0003DMG402019012, PGSC0003DMG402019042, PGSC0003DMG402019059, PGSC0003DMG402019086, PGSC0003DMG402019226, PGSC0003DMG402019533, PGSC0003DMG402019781, PGSC0003DMG402019811, PGSC0003DMG402019826, PGSC0003DMG402019961, PGSC0003DMG402020044, PGSC0003DMG402020055, PGSC0003DMG402020090, PGSC0003DMG402020104, PGSC0003DMG402020221, PGSC0003DMG402020463, PGSC0003DMG402020581, PGSC0003DMG402020596, PGSC0003DMG402020784,
PGSC0003DMG402020789, PGSC0003DMG402020790, PGSC0003DMG402020874, PGSC0003DMG402020927, PGSC0003DMG402021124, PGSC0003DMG402021138, PGSC0003DMG402021149, PGSC0003DMG402021412, PGSC0003DMG402021419, PGSC0003DMG402021514, PGSC0003DMG402021681, PGSC0003DMG402021841, PGSC0003DMG402021901, PGSC0003DMG402021955, PGSC0003DMG402022041, PGSC0003DMG402022115, PGSC0003DMG402022133, PGSC0003DMG402022142, PGSC0003DMG402022195, PGSC0003DMG402022238, PGSC0003DMG402022351, PGSC0003DMG402022401, PGSC0003DMG402022475, PGSC0003DMG402022539, PGSC0003DMG402022600,
PGSC0003DMG402022613, PGSC0003DMG402022617, PGSC0003DMG402022631, PGSC0003DMG402022694, PGSC0003DMG402022702, PGSC0003DMG402022984, PGSC0003DMG402023104, PGSC0003DMG402023117, PGSC0003DMG402023118, PGSC0003DMG402023562, PGSC0003DMG402023579, PGSC0003DMG402023625, PGSC0003DMG402023626, PGSC0003DMG402023628, PGSC0003DMG402023630, PGSC0003DMG402023672, PGSC0003DMG402023679, PGSC0003DMG402023760, PGSC0003DMG402023772, PGSC0003DMG402023885, PGSC0003DMG402024031, PGSC0003DMG402024183, PGSC0003DMG402024306, PGSC0003DMG402024331, PGSC0003DMG402024463,
PGSC0003DMG402024480, PGSC0003DMG402024510, PGSC0003DMG402024548, PGSC0003DMG402024603, PGSC0003DMG402024620, PGSC0003DMG402024806, PGSC0003DMG402024817, PGSC0003DMG402024846, PGSC0003DMG402024894, PGSC0003DMG402024899, PGSC0003DMG402024975, PGSC0003DMG402025107, PGSC0003DMG402025167, PGSC0003DMG402025397, PGSC0003DMG402025557, PGSC0003DMG402025662, PGSC0003DMG402025696, PGSC0003DMG402025754, PGSC0003DMG402025767, PGSC0003DMG402025788, PGSC0003DMG402025826, PGSC0003DMG402026002, PGSC0003DMG402026039, PGSC0003DMG402026043, PGSC0003DMG402026086,
PGSC0003DMG402026219, PGSC0003DMG402026387, PGSC0003DMG402026412, PGSC0003DMG402026447, PGSC0003DMG402026585, PGSC0003DMG402026661, PGSC0003DMG402026834, PGSC0003DMG402026923, PGSC0003DMG402026977, PGSC0003DMG402027166, PGSC0003DMG402027371, PGSC0003DMG402027557, PGSC0003DMG402027561, PGSC0003DMG402027564, PGSC0003DMG402027691, PGSC0003DMG402027812, PGSC0003DMG402027896, PGSC0003DMG402027913, PGSC0003DMG402027957, PGSC0003DMG402028079, PGSC0003DMG402028122, PGSC0003DMG402028133, PGSC0003DMG402028184, PGSC0003DMG402028328, PGSC0003DMG402028367,
PGSC0003DMG402028427, PGSC0003DMG402028487, PGSC0003DMG402028515, PGSC0003DMG402028577, PGSC0003DMG402028586, PGSC0003DMG402028616, PGSC0003DMG402028727, PGSC0003DMG402028788, PGSC0003DMG402028834, PGSC0003DMG402028974, PGSC0003DMG402029009, PGSC0003DMG402029058, PGSC0003DMG402029142, PGSC0003DMG402029486, PGSC0003DMG402029558, PGSC0003DMG402029567, PGSC0003DMG402029613, PGSC0003DMG402029709, PGSC0003DMG402029823, PGSC0003DMG402029877, PGSC0003DMG402029995, PGSC0003DMG402029997, PGSC0003DMG402030024, PGSC0003DMG402030700, PGSC0003DMG402030716,
PGSC0003DMG402030920, PGSC0003DMG402030999, PGSC0003DMG402031022, PGSC0003DMG402031045, PGSC0003DMG402031260, PGSC0003DMG402031302, PGSC0003DMG402031390, PGSC0003DMG402031803, PGSC0003DMG402032143, PGSC0003DMG402032252, PGSC0003DMG402032495, PGSC0003DMG402032586, PGSC0003DMG402033165, PGSC0003DMG402033568, PGSC0003DMG402033574, PGSC0003DMG402033888, PGSC0003DMG403000428, PGSC0003DMG403000585, PGSC0003DMG403003505, PGSC0003DMG403004173, PGSC0003DMG403004334, PGSC0003DMG403005190, PGSC0003DMG403005658, PGSC0003DMG403005669, PGSC0003DMG403005679,
PGSC0003DMG403006611, PGSC0003DMG403008136, PGSC0003DMG403008856, PGSC0003DMG403009323, PGSC0003DMG403009510, PGSC0003DMG403011138, PGSC0003DMG403013517, PGSC0003DMG403014139, PGSC0003DMG403015682, PGSC0003DMG403016979, PGSC0003DMG403017663, PGSC0003DMG403019388, PGSC0003DMG403020232, PGSC0003DMG403020324, PGSC0003DMG403020329, PGSC0003DMG403020339, PGSC0003DMG403022886, PGSC0003DMG403024894, PGSC0003DMG403024899, PGSC0003DMG403025018, PGSC0003DMG403025662, PGSC0003DMG403025788, PGSC0003DMG403026043, PGSC0003DMG403027324, PGSC0003DMG403028079,
PGSC0003DMG403028512, PGSC0003DMG403028522, PGSC0003DMG403029448, PGSC0003DMG404001341, PGSC0003DMG404005966, PGSC0003DMG404013254, PGSC0003DMG404016981, PGSC0003DMG404029558, PGSC0003DMG404033574, PGSC0003DMG405025785, PGSC0003DMG406000016, PGSC0003DMG406000022, PGSC0003DMG406000024, PGSC0003DMG406000026, PGSC0003DMG406000027, PGSC0003DMG406000030, PGSC0003DMG406000038, PGSC0003DMG406000043, PGSC0003DMG406000050, PGSC0003DMG406000051, PGSC0003DMG406000061, PGSC0003DMG406000064, PGSC0003DMG406000066, PGSC0003DMG406000067, PGSC0003DMG406000068,
PGSC0003DMG406000073, PGSC0003DMG406000082, PGSC0003DMG406000108, PGSC0003DMG406000129, PGSC0003DMG406000157, PGSC0003DMG406000159, PGSC0003DMG406000163, PGSC0003DMG406000166, PGSC0003DMG406000178, PGSC0003DMG406000181, PGSC0003DMG406000182, PGSC0003DMG406000184, PGSC0003DMG406000185, PGSC0003DMG406000195, PGSC0003DMG406000199, PGSC0003DMG406000201, PGSC0003DMG406000207, PGSC0003DMG406000208, PGSC0003DMG406000209, PGSC0003DMG406000213, PGSC0003DMG406000221, PGSC0003DMG406000229, PGSC0003DMG406000230, PGSC0003DMG406000235, PGSC0003DMG406000237,
PGSC0003DMG406000238, PGSC0003DMG406000240, PGSC0003DMG406000246, PGSC0003DMG406000250, PGSC0003DMG406000258, PGSC0003DMG406000263, PGSC0003DMG406000264, PGSC0003DMG406000270, PGSC0003DMG406000272, PGSC0003DMG406000281, PGSC0003DMG406000282, PGSC0003DMG406000287, PGSC0003DMG406000288, PGSC0003DMG406000298, PGSC0003DMG406000299, PGSC0003DMG406000303, PGSC0003DMG406000308, PGSC0003DMG406000309, PGSC0003DMG406000313, PGSC0003DMG406000320, PGSC0003DMG406000324, PGSC0003DMG406000330, PGSC0003DMG406000333, PGSC0003DMG406000339, PGSC0003DMG406000345,
PGSC0003DMG406000351, PGSC0003DMG406000354, PGSC0003DMG406000355, PGSC0003DMG406000363, PGSC0003DMG406000373, PGSC0003DMG406000386, PGSC0003DMG406000389, PGSC0003DMG406000399, rpoA, rps18, rps19, Soltu.DM.01G000040, Soltu.DM.01G000070, Soltu.DM.01G000080, Soltu.DM.01G000120, Soltu.DM.01G000140, Soltu.DM.01G000180, Soltu.DM.01G000190, Soltu.DM.01G000250, Soltu.DM.01G000260, Soltu.DM.01G000300, Soltu.DM.01G000370, Soltu.DM.01G000380, Soltu.DM.01G000390, Soltu.DM.01G000400,
Soltu.DM.01G000410, Soltu.DM.01G000420, Soltu.DM.01G000430, Soltu.DM.01G000440, Soltu.DM.01G000450, Soltu.DM.01G000460, Soltu.DM.01G000470, Soltu.DM.01G000480, Soltu.DM.01G000510, Soltu.DM.01G000520, Soltu.DM.01G000530, Soltu.DM.01G000540, Soltu.DM.01G000550, Soltu.DM.01G000620, Soltu.DM.01G000640, Soltu.DM.01G000680, Soltu.DM.01G000690, Soltu.DM.01G000720, Soltu.DM.01G000730, Soltu.DM.01G000750, Soltu.DM.01G000780, Soltu.DM.01G000790, Soltu.DM.01G000800, Soltu.DM.01G000830, Soltu.DM.01G000840,
Soltu.DM.01G000850, Soltu.DM.01G000860, Soltu.DM.01G000890, Soltu.DM.01G000900, Soltu.DM.01G000920, Soltu.DM.01G000930, Soltu.DM.01G000950, Soltu.DM.01G000960, Soltu.DM.01G000970, Soltu.DM.01G000980, Soltu.DM.01G001000, Soltu.DM.01G001020, Soltu.DM.01G001040, Soltu.DM.01G001060, Soltu.DM.01G001070, Soltu.DM.01G001100, Soltu.DM.01G001110, Soltu.DM.01G001120, Soltu.DM.01G001130, Soltu.DM.01G001140, Soltu.DM.01G001170, Soltu.DM.01G001230, Soltu.DM.01G001240, Soltu.DM.01G001250, Soltu.DM.01G001260,
Soltu.DM.01G001270, Soltu.DM.01G001280, Soltu.DM.01G001290, Soltu.DM.01G001300, Soltu.DM.01G001310, Soltu.DM.01G001320, Soltu.DM.01G001330, Soltu.DM.01G001380, Soltu.DM.01G001390, Soltu.DM.01G001400, Soltu.DM.01G001410, Soltu.DM.01G001420, Soltu.DM.01G001430, Soltu.DM.01G001460, Soltu.DM.01G001480, Soltu.DM.01G001510, Soltu.DM.01G001540, Soltu.DM.01G001570, Soltu.DM.01G001580, Soltu.DM.01G001600, Soltu.DM.01G001610, Soltu.DM.01G001700, Soltu.DM.01G001710, Soltu.DM.01G001720, Soltu.DM.01G001750,
Soltu.DM.01G001780, Soltu.DM.01G001800, Soltu.DM.01G001810, Soltu.DM.01G001890, Soltu.DM.01G001900, Soltu.DM.01G001930, Soltu.DM.01G001940, Soltu.DM.01G001950, Soltu.DM.01G001960, Soltu.DM.01G001970, Soltu.DM.01G001980, Soltu.DM.01G002030, Soltu.DM.01G002040, Soltu.DM.01G002050, Soltu.DM.01G002060, Soltu.DM.01G002070, Soltu.DM.01G002100, Soltu.DM.01G002120, Soltu.DM.01G002160, Soltu.DM.01G002200, Soltu.DM.01G002230, Soltu.DM.01G002240, Soltu.DM.01G002250, Soltu.DM.01G002260, Soltu.DM.01G002280,
Soltu.DM.01G002290, Soltu.DM.01G002300, Soltu.DM.01G002330, Soltu.DM.01G002370, Soltu.DM.01G002380, Soltu.DM.01G002420, Soltu.DM.01G002450, Soltu.DM.01G002460, Soltu.DM.01G002480, Soltu.DM.01G002540, Soltu.DM.01G002560, Soltu.DM.01G002570, Soltu.DM.01G002590, Soltu.DM.01G002600, Soltu.DM.01G002610, Soltu.DM.01G002630, Soltu.DM.01G002640, Soltu.DM.01G002690, Soltu.DM.01G002700, Soltu.DM.01G002730, Soltu.DM.01G002780, Soltu.DM.01G002910, Soltu.DM.01G002940, Soltu.DM.01G002960, Soltu.DM.01G002980

MapMan bin: not assigned
Identifier: 35
Child terms with annotated genes: not assigned > not annotated (37443)
